Organism: Wigglesworthia glossinidia endosymbiont of Glossina morsitans, genome GCF_000247565.1 (Gammaproteobacteria); 8 of 18 orthologous groups of one pathway present.

- GpsA, Glycerol-3-phosphate dehydrogenase (COG0240; EC 1.1.1.94): WIGMOR_RS01055 (WP_014353996.1, 333 aa)
- Dxr, 1-deoxy-D-xylulose 5-phosphate reductoisomerase (COG0743; EC 1.1.1.267): WIGMOR_RS01890 (WP_041944117.1, 403 aa)
- IspA, Geranylgeranyl pyrophosphate synthase (COG0142; EC 2.5.1.10): WIGMOR_RS01400 (WP_014354058.1, 327 aa), WIGMOR_RS03215 (WP_014354389.1, 300 aa)
- IspD, 2-C-methyl-D-erythritol 4-phosphate cytidylyltransferase (COG1211; EC 2.7.7.60): WIGMOR_RS01095 (WP_014354004.1, 233 aa)
- IspE, 4-diphosphocytidyl-2-C-methyl-D-erythritol 2-phosphate synthase (COG1947; EC 2.7.1.148): WIGMOR_RS02100 (WP_014354190.1, 297 aa)
- IspF, 2-C-methyl-D-erythritol 2,4-cyclodiphosphate synthase (COG0245; EC 4.6.1.12): WIGMOR_RS01100 (WP_014354005.1, 159 aa)
- IspG, 4-hydroxy-3-methylbut-2-enyl diphosphate synthase IspG/GcpE (COG0821; EC 1.17.7.1;EC 1.17.7.3): WIGMOR_RS00885 (WP_014353962.1, 360 aa)
- IspH, 4-Hydroxy-3-methylbut-2-enyl diphosphate reductase IspH (COG0761; EC 1.17.7.4): WIGMOR_RS02440 (WP_014354247.1, 312 aa)
Not found in this genome: GlpA (COG0578), DAK1 (COG2376), GldA (COG0371), PksG (COG3425), HMG1 (COG1257), ERG12 (COG1577), ERG8 (COG3890), MVD1 (COG3407), Idi (COG1443), LldD (COG1304)

Pathway or system: Isoprenoid biosynthesis.
